Organism: Solanum tuberosum
Source: MapMan bin assignment (PLAZA 5.0)

Genes assigned to this bin (1):
- LOC102589649 (eukaryotic translation initiation factor 3 subunit L-like)

MapMan bin: Protein biosynthesis > translation initiation > Pre-Initiation Complex (PIC) module > eIF3 mRNA-to-PIC binding complex > component eIF3l
Identifier: 17.4.1.3.12
Parent bin: Protein biosynthesis > translation initiation > Pre-Initiation Complex (PIC) module > eIF3 mRNA-to-PIC binding complex
